MapMan bin: Cell cycle organisation > organelle division > mitochondrion and peroxisome division > dynamin-like protein (DRP3)
Species: Gossypium hirsutum
Database: MapMan bin assignment (PLAZA 5.0)
Identifier: 13.6.2.1
Parent bin: Cell cycle organisation > organelle division > mitochondrion and peroxisome division

Genes assigned to this bin (9):
- Gohir.A12G017032
- Gohir.A03G177700
- Gohir.A12G016966
- Gohir.A13G050300
- Gohir.D02G201400
- Gohir.D12G017700
- Gohir.D13G049100
- Gohir.A05G060900
- Gohir.D05G063100
